Organism: Helianthus annuus
Source: MapMan bin assignment (PLAZA 5.0)

Genes assigned to this bin (2):
- HanXRQChr08g0209781
- HanXRQChr08g0209891

MapMan bin: Lipid metabolism > lipid degradation > sphingolipid degradation > sphingosine-1-phosphate lyase
Identifier: 5.7.5.4
Parent bin: Lipid metabolism > lipid degradation > sphingolipid degradation
